L-lysine biosynthesis via DAP pathway in Marinicella litoralis

Class: Amino-acid biosynthesis. Proteins placed by automatic annotation (unreviewed entries).

Sub-pathway: (S)-tetrahydrodipicolinate from L-aspartate
Step 1 of 4: aspartate kinase (EC 2.7.2.4); homoserine dehydrogenase (EC 1.1.1.3). Genes: C8D91_0302 (A0A4V3DIW7)
  L-aspartate + ATP = 4-phospho-L-aspartate + ADP [RHEA:23776]
  L-homoserine + NAD(+) = L-aspartate 4-semialdehyde + NADH + H(+) [RHEA:15757]
  L-homoserine + NADP(+) = L-aspartate 4-semialdehyde + NADPH + H(+) [RHEA:15761]
Step 1 of 4: aspartate kinase (EC 2.7.2.4); homoserine dehydrogenase (EC 1.1.1.3). Genes: C8D91_2102 (A0A4R6XJ63)
  L-aspartate + ATP = 4-phospho-L-aspartate + ADP [RHEA:23776]
  L-homoserine + NADP(+) = L-aspartate 4-semialdehyde + NADPH + H(+) [RHEA:15761]
  L-homoserine + NAD(+) = L-aspartate 4-semialdehyde + NADH + H(+) [RHEA:15757]
Step 2 of 4: aspartate-semialdehyde dehydrogenase (EC 1.2.1.11). Genes: asd (C8D91_0988, A0A4R6XWH7)
  L-aspartate 4-semialdehyde + phosphate + NADP(+) = 4-phospho-L-aspartate + NADPH + H(+) [RHEA:24284]
Step 3 of 4: 4-hydroxy-tetrahydrodipicolinate synthase (EC 4.3.3.7). Genes: dapA (C8D91_1282, A0A4R6XW44)
  L-aspartate 4-semialdehyde + pyruvate = (2S,4S)-4-hydroxy-2,3,4,5-tetrahydrodipicolinate + H2O + H(+) [RHEA:34171]
Step 4 of 4: 4-hydroxy-tetrahydrodipicolinate reductase (EC 1.17.1.8). Genes: dapB (C8D91_0899, A0A4V3DIK2)
  (S)-2,3,4,5-tetrahydrodipicolinate + NADP(+) + H2O = (2S,4S)-4-hydroxy-2,3,4,5-tetrahydrodipicolinate + NADPH + H(+) [RHEA:35331]
  (S)-2,3,4,5-tetrahydrodipicolinate + NAD(+) + H2O = (2S,4S)-4-hydroxy-2,3,4,5-tetrahydrodipicolinate + NADH + H(+) [RHEA:35323]

Sub-pathway: LL-2,6-diaminopimelate from (S)-tetrahydrodipicolinate (succinylase route)
Step 3 of 3: succinyl-diaminopimelate desuccinylase (EC 3.5.1.18). Genes: dapE (C8D91_2128, A0A4V3DHU6)
  N-succinyl-(2S,6S)-2,6-diaminopimelate + H2O = (2S,6S)-2,6-diaminopimelate + succinate [RHEA:22608]

Sub-pathway: DL-2,6-diaminopimelate from LL-2,6-diaminopimelate
Step 1 of 1: diaminopimelate epimerase (EC 5.1.1.7). Genes: dapF (C8D91_0367, A0A4R6XU39)
  (2S,6S)-2,6-diaminopimelate = meso-2,6-diaminopimelate [RHEA:15393]

Not placed at a step:
Other members. Genes: C8D91_0072 (A0A4R6XTC7)
